Carbohydrate-active enzymes of one genome, by CAZy family (JGI protein ids).
Glycoside Hydrolases (GH) in 266 proteins; GlycosylTransferases (GT) in 92 proteins; Polysaccharide Lyases (PL) in 14 proteins; Carbohydrate Esterases (CE) in 28 proteins; Auxiliary Activitys (AA) in 101 proteins; Carbohydrate-Binding Modules (CBM) in 33 proteins

GH1
  202800
GH2
  626854
  126539
  165781
  616378
  595745
  610917
  164375
  626926
  626964
  586315
  643356
GH3
  562241
  577848
  625885
  561503
  398582
  630849
  610184
  320070
  587749
  639305
  607002
  556474
  609132
  622168
  241725
  39467
  573702
  626755
  464403
GH5
  632191
  571809
  222143
  458917
  620577
  641442
  60101
  382761
  44353
  408068
  69086
  576467
  460085
  617256
  577390
  563600
  562383
GH6
  557480
GH7
  221613
  623717
  627632
  627694
GH10
  639009
  161481
  621187
  634016
GH11
  628833
  620730
  631173
GH12
  624162
GH13
  586174
  25552
  575480
GH13+GH133
  564202
GH15
  582846
GH15+CBM20
  468049
GH16
  628367
  620445
  616506
  317850
  610387
  398538
  626444
  28386
  619581
  386175
  608253
  259068
  228322
  615675
  209340
  588846
  624916
  205798
GH16+CBM1
  631260
GH17
  559556
  79798
  611917
  275722
  130340
  488950
  569696
  592282
GH18
  617648
  612322
  570923
  624775
  343580
  352352
  634121
  585771
  587944
  570775
  581617
  642010
GH18+CBM18
  637706
GH18+CBM18+GH18
  68237
GH20
  544290
  503877
GH26
  643074
GH27
  73622
GH27+CBMnc
  599665
GH28
  604809
  234206
  643721
  589764
  574548
GH29
  626987
  606317
GH30
  160056
  157754
GH31
  417147
  134906
  617087
  600388
  577827
GH32
  185640
  15637
GH33
  569510
GH35
  589017
  622021
  575942
GH36
  49956
  628290
  93134
GH37
  626019
  640995
GH38
  468191
GH39
  619106
GH42
  595178
GH43
  629087
  611105
  363694
  614151
  620895
  562149
  618739
  584325
  555983
  617525
  602213
  631077
  74023
  642839
  577741
GH43+CBM35
  617086
  280409
  269661
GH43+CBM91
  572788
GH43+CBMnc
  611537
  566549
GH43+GH43
  515480
GH45
  602511
GH47
  389810
  148525
  601215
  505379
  602459
  232320
  623826
  631061
  320019
  610748
GH51
  29095
  564476
GH53
  105314
GH55
  564789
  21749
  562159
  624074
  634948
  624994
  643166
  608593
GH62
  197
  298962
GH63
  631369
GH64
  209298
  199552
  598242
GH67
  152006
GH71
  628527
  595433
  522128
GH72
  564423
  595499
  301955
  629750
GH72+CBM43
  637147
  184622
GH76
  493402
  582029
  126330
  87008
  624725
  476356
  625759
  587984
  628992
  545582
GH78
  218214
  588021
  613249
  492367
  627852
GH79
  606866
  596945
  623097
  601292
  629447
GH81
  627925
GH92
  275915
  617190
  59132
  277253
  221132
  629635
  59129
  643066
GH93
  635741
  585574
  597986
GH94
  221450
GH95
  617232
GH105
  573805
  626172
  609655
GH115
  619845
GH125
  548336
  622541
  583273
GH127
  83214
GH128
  630027
  239291
  576151
  571866
GH131
  578287
GH132
  351869
  508327
GH142
  465952
GH152
  455911
GH154
  631378
GHnc
  614420
  574373
  558454
  630101
  564834
  619265
  610088
GT1
  283446
  580336
  594506
  607282
  450728
  27319
  147380
GT2
  640853
  495682
  572207
  558754
  631128
  624155
  621291
  565949
  38355
  623659
  625524
  37251
  558775
GT4
  587218
  409036
  595424
  590848
  585624
GT8
  450051
  21013
  601209
GT15
  629137
  374916
  566769
  467797
  146145
  296147
GT17
  404572
GT20
  523376
  619189
  566005
GT21
  597438
GT22
  597733
  585313
  578343
  614150
GT24
  131597
GT31
  597257
  537744
GT32
  587934
  615579
  417615
GT33
  629964
GT34
  398601
GT35
  618458
GT39
  352423
  446379
  570179
GT41
  622714
GT48
  621139
GT50
  622485
GT57
  622651
  561100
GT58
  262035
GT59
  633122
GT62
  600753
  197497
  620991
  569862
GT66
  583932
GT69
  584825
  615490
  572837
GT71
  498226
GT90
  608077
  596070
  560698
  611460
  614410
  623594
GT139
  604493
GTnc
  611531
  598542
  575551
  33705
  84182
  625788
  519102
  571009
  573172
  626599
  618113
  198542
  575954
  276023
PL1
  618364
  627676
  621739
  444973
PL3
  593751
  642214
PL4
  11641
  607730
  620639
  608067
  587385
PL20
  612866
PL26
  78149
PL42
  595866
CE1
  469542
  147398
  629233
  516975
CE3
  625540
  627121
  139237
CE4
  609554
  631805
  104747
CE5
  626954
  619150
  622411
  284506
  626951
  72678
CE8
  638245
  630403
CE9
  311350
CE12
  283722
  568807
CE15
  132148
  631136
CE16
  605847
CEnc
  306032
  2088
  588997
AA1
  617136
  626858
  622196
  117774
  643444
  439690
  575475
  615556
  118328
  607838
  618298
  566673
AA2
  155899
  627839
  642356
  639371
  625308
AA3
  609758
  25237
  624502
  618527
  588805
  572740
  614168
  606902
  616379
  593035
  573964
  634417
  597005
  576024
  621336
  608419
  569529
  633895
  268223
  582328
  360796
  637157
  217497
  643094
  612133
  342980
  148096
  246077
  567631
  632527
  616277
  579114
  289985
  611996
  572877
  562201
  627319
  625748
AA4
  456542
  633936
  629320
AA5
  606786
AA6
  635516
AA7
  179250
  609290
  318016
AA8
  628541
  576487
  404779
AA8+AA3
  617223
AA9
  619864
  264454
  283031
  640432
  617531
  148256
  386604
  515140
  625861
  560431
  321996
  580399
  602631
  132392
  600299
  624023
  569969
AA9+CBM1
  22012
  633672
  567345
AA11
  532712
  59332
  442555
  620982
AA12
  561617
  251330
  453294
AA13
  369662
  638235
AA14
  623582
AA16
  613323
  632961
  187241
CBM18+CBM18
  623478
CBM18+CBM18+CBM18
  641840
CBM18+CBM18+GH18
  635983
  641836
  625164
CBM18+CE4+CBM18+CBM18
  624824
CBM18+GH16
  24485
CBM21
  629512
CBM48
  589619
CBM48+GH13
  589259
CBM50
  580115
  342105
CBM50+CBM50+CBM50
  622702
CBM52
  485760
CBM63
  199867
CBMnc
  614235
  630587

Name of this entry: Xylariaceae sp. 357 FL0662B v1.0 (XylFL0662B).